Organism: Staphylococcus intermedius NCTC 11048. Proteins placed by automatic annotation (unreviewed entries).

Sub-pathway: formate from pyruvate
Step 1 of 1: formate C-acetyltransferase (EC 2.3.1.54). Genes: pflB (NCTC11048_00832, A0A380G779)
  formate + acetyl-CoA = pyruvate + CoA [RHEA:11844]

Pathway: pyruvate fermentation (fermentation) in Staphylococcus intermedius NCTC 11048.
